EMBL GEMs Pseudoalteromonas byunsanensis JCM 12483: Murein Biosynthesis
Organism: Pseudoalteromonas byunsanensis JCM 12483
11 reactions and 6 genes.
The model file names no subsystems; reactions are grouped by the subsystem or pathway that their identifiers have in BiGG, VMH, KEGG or MetaCyc, so a group may be only a fragment of its pathway.

1. Murein D,D-carboxypeptidase (murein5p3p) (periplasm) (MDDCP5pp), EC 3.4.16.4
   H2O + Two linked disacharide pentapeptide and tripeptide murein units (uncrosslinked, middle of chain) => D-Alanine + Two linked disacharide tetrapeptide and tripeptide murein units (uncrosslinked, middle of chain)  (periplasm)
   Genes: WP_070993225.1

2. Murein polymerizing transglycosylase (MPTG)
   2 Undecaprenyl-diphospho-N-acetylmuramoyl-(N-acetylglucosamine)-L-ala-D-glu-meso-2,6-diaminopimeloyl-D-ala-D-ala [cytosol] => 2 H+ [cytosol] + 2 Undecaprenyl diphosphate [cytosol] + Two linked disacharide pentapeptide murein units (uncrosslinked, middle of chain) [periplasm]
   Genes: WP_070989793.1 or WP_070991175.1 or (WP_070989793.1 and WP_084228170.1) or (WP_070991175.1 and WP_084228170.1)

3. Murein crosslinking transpeptidase 1A:(A2pm->D-ala) (periplasm) (MCTP1App)
   Two linked disacharide pentapeptide murein units (uncrosslinked, middle of chain) => D-Alanine + Two disacharide linked murein units, pentapeptide crosslinked tetrapeptide (A2pm->D-ala) (middle of chain)  (periplasm)
   Genes: WP_070989793.1 or WP_070991175.1 or WP_070992048.1 or WP_070993223.1

4. Murein D,D-carboxypeptidase (murein5px4p) (periplasm) (MDDCP1pp), EC 3.4.16.4
   H2O + Two disacharide linked murein units, pentapeptide crosslinked tetrapeptide (A2pm->D-ala) (middle of chain) => D-Alanine + Two disacharide linked murein units, tetrapeptide corsslinked tetrapeptide (A2pm->D-ala) (middle of chain)  (periplasm)
   Genes: WP_070993225.1

5. Murein crosslinking transpeptidase 1B:(A2pm->A2pm) (periplasm) (MCTP1Bpp)
   Two linked disacharide pentapeptide murein units (uncrosslinked, middle of chain) => D-Alanyl-D-alanine + Two disacharide linked murein units, pentapeptide corsslinked tripeptide (A2pm->A2pm) (middle of chain)  (periplasm)
   Genes: WP_070989793.1 or WP_070991175.1

6. Murein L,D-carboxypeptidase (murein5px3p) (periplasm) (MLDCP3App), EC 3.4.17.13
   H2O + Two disacharide linked murein units, pentapeptide corsslinked tripeptide (A2pm->A2pm) (middle of chain) => D-Alanyl-D-alanine + Two disacharide linked murein units, tripeptide crosslinked tripeptide (A2pm->A2pm) (middle of chain)  (periplasm)

7. Murein D,D-carboxypeptidase (murein5p5p) (periplasm) (MDDCP3pp), EC 3.4.16.4
   H2O + Two linked disacharide pentapeptide murein units (uncrosslinked, middle of chain) => D-Alanine + Two linked disacharide pentapeptide and tetrapeptide murein units (uncrosslinked, middle of chain)  (periplasm)
   Genes: WP_070993225.1

8. Murein D,D-carboxypeptidase (murein5p4p) (periplasm) (MDDCP4pp), EC 3.4.16.4
   H2O + Two linked disacharide pentapeptide and tetrapeptide murein units (uncrosslinked, middle of chain) => D-Alanine + Two linked disacharide tetrapeptide murein units (uncrosslinked, middle of chain)  (periplasm)
   Genes: WP_070993225.1

9. Murein polymerizing transglycosylase 2 (three linked units) (MPTG2)
   Undecaprenyl-diphospho-N-acetylmuramoyl-(N-acetylglucosamine)-L-ala-D-glu-meso-2,6-diaminopimeloyl-D-ala-D-ala [cytosol] + Two linked disacharide pentapeptide murein units (uncrosslinked, middle of chain) [periplasm] => H+ [cytosol] + Undecaprenyl diphosphate [cytosol] + Three linked disacharide pentapeptide murein units (uncrosslinked, middle of chain) [periplasm]
   Genes: WP_070989793.1 or WP_070991175.1 or (WP_070989793.1 and WP_084228170.1) or (WP_070991175.1 and WP_084228170.1)

10. Murein crosslinking transpeptidase 1A:(A2pm->D-ala) (periplasm) (MCTP2App)
   Three linked disacharide pentapeptide murein units (uncrosslinked, middle of chain) => 2 D-Alanine + Three disacharide linked murein units (pentapeptide crosslinked tetrapeptide (A2pm->D-ala) tetrapeptide corsslinked tetrapeptide (A2pm->D-ala)) (middle of chain)  (periplasm)
   Genes: WP_070989793.1 or WP_070991175.1 or WP_070992048.1 or WP_070993223.1

11. Murein D,D-carboxypeptidase (murein5px4px4p) (periplasm) (MDDCP2pp), EC 3.4.16.4
   H2O + Three disacharide linked murein units (pentapeptide crosslinked tetrapeptide (A2pm->D-ala) tetrapeptide corsslinked tetrapeptide (A2pm->D-ala)) (middle of chain) => D-Alanine + Three disacharide linked murein units (tetrapeptide crosslinked tetrapeptide (A2pm->D-ala) & tetrapeptide corsslinked tetrapeptide (A2pm->D-ala)) (middle of chain)  (periplasm)
   Genes: WP_070993225.1